Organism: Thermanaerosceptrum fracticalcis. Proteins placed by automatic annotation (unreviewed entries).

Sub-pathway: phosphatidylglycerol from CDP-diacylglycerol
Step 1 of 2: CDP-diacylglycerol--glycerol-3-phosphate 1-phosphatidyltransferase (EC 2.7.8.5). Genes: pgsA (BR63_04875, A0A7G6E0U7)
  a CDP-1,2-diacyl-sn-glycerol + sn-glycerol 3-phosphate = a 1,2-diacyl-sn-glycero-3-phospho-(1'-sn-glycero-3'-phosphate) + CMP + H(+) [RHEA:12593]

Pathway: phosphatidylglycerol biosynthesis (phospholipid metabolism) in Thermanaerosceptrum fracticalcis.
